L-alanine degradation via dehydrogenase pathway in Enterococcus phoeniculicola ATCC BAA-412

Class: Amino-acid degradation. Proteins placed by automatic annotation (unreviewed entries).

Sub-pathway: NH(3) and pyruvate from L-alanine
Step 1 of 1: alanine dehydrogenase (EC 1.4.1.1). Genes: UC3_01630 (R3WQB5)
  L-alanine + NAD(+) + H2O = pyruvate + NH4(+) + NADH + H(+) [RHEA:18405]
